# Terpenoid backbone biosynthesis - Pseudomonas cimarronensis MAC6
KEGG pathway pcim00900
Organism: Pseudomonas cimarronensis MAC6 (Prokaryotes > Bacteria > other Gammaproteobacteria > Pseudomonadales)
Derived from the reference map by orthology, which does not show that the pathway is active here.
Only part of this genome's gene assignments is listed here.
Class: Metabolism > Metabolism of terpenoids and polyketides

Reactions:
- Acetyl-CoA <=> Acetoacetyl-CoA. 2 Acetyl-CoA <=> CoA + Acetoacetyl-CoA (R00238, EC 2.3.1.9). Catalysed by acetyl-CoA C-acetyltransferase: ACOCLD_07065.
- trans-Anhydromevalonate 5-phosphate => Isopentenyl phosphate. trans-Anhydromevalonate 5-phosphate <=> Isopentenyl phosphate + CO2 (R12895, EC 4.1.1.126). Catalysed by flavin prenyltransferase: ubiX (ACOCLD_19100).
- 1-Deoxy-D-xylulose 5-phosphate => 2-C-Methyl-D-erythritol 4-phosphate. 2-C-Methyl-D-erythritol 4-phosphate + NADP+ <=> 1-Deoxy-D-xylulose 5-phosphate + NADPH + H+ (R05688, EC 1.1.1.267). Catalysed by 1-deoxy-D-xylulose-5-phosphate reductoisomerase: ispC (ACOCLD_08630).
- 2-C-Methyl-D-erythritol 2,4-cyclodiphosphate => 1-Hydroxy-2-methyl-2-butenyl 4-diphosphate. 2-C-Methyl-D-erythritol 2,4-cyclodiphosphate + 2 Reduced ferredoxin <=> 1-Hydroxy-2-methyl-2-butenyl 4-diphosphate + H2O + 2 Oxidized ferredoxin (R08689, EC 1.17.7.1). Catalysed by (E)-4-hydroxy-3-methylbut-2-enyl-diphosphate synthase: ispG (ACOCLD_07765).
- 2-C-Methyl-D-erythritol 2,4-cyclodiphosphate => 1-Hydroxy-2-methyl-2-butenyl 4-diphosphate. 1-Hydroxy-2-methyl-2-butenyl 4-diphosphate + H2O + Oxidized flavodoxin <=> 2-C-Methyl-D-erythritol 2,4-cyclodiphosphate + Reduced flavodoxin (R10859, EC 1.17.7.3). Catalysed by (E)-4-hydroxy-3-methylbut-2-enyl-diphosphate synthase: ispG.
- trans,trans-Farnesyl diphosphate => all-trans-Octaprenyl diphosphate. trans,trans-Farnesyl diphosphate + 5 Isopentenyl diphosphate <=> all-trans-Octaprenyl diphosphate + 5 Diphosphate (R09248, EC 2.5.1.90). Catalysed by octaprenyl-diphosphate synthase: ACOCLD_06060.
